# Seita.4G060700 targets

Organism: Setaria italica
Source: PlantRegMap
Method: promoter scan with the factor's binding motif, no further support

Genes with the motif in their promoter (355):
Seita.6G187200, Seita.1G090200, Seita.3G005000, Seita.9G451100, Seita.5G114600, Seita.2G334000, Seita.6G119800, Seita.4G155700, Seita.9G550900, Seita.5G441800, Seita.7G034900, Seita.1G197000, Seita.6G077100, Seita.4G189400, Seita.5G303500, Seita.8G229300, Seita.1G138400, Seita.7G261000, Seita.2G377600, Seita.9G465700, Seita.9G570400, Seita.1G269100, Seita.5G100000, Seita.9G374000, Seita.5G308700,
Seita.2G366500, Seita.2G247800, Seita.9G428900, Seita.2G392800, Seita.7G016200, Seita.9G269500, Seita.4G235500, Seita.1G370200, Seita.1G094000, Seita.6G032800, Seita.5G262800, Seita.9G529300, Seita.3G382900, Seita.8G046900, Seita.5G346100, Seita.9G096500, Seita.8G076000, Seita.4G117700, Seita.6G214600, Seita.7G237700, Seita.7G068200, Seita.2G131200, Seita.5G283500, Seita.2G171000, Seita.3G299600,
Seita.6G037500, Seita.7G027700, Seita.6G216300, Seita.3G277300, Seita.1G352400, Seita.2G179100, Seita.1G253400, Seita.5G245700, Seita.8G124400, Seita.3G330500, Seita.6G250400, Seita.2G138600, Seita.7G285600, Seita.6G092200, Seita.2G205000, Seita.5G032100, Seita.9G090200, Seita.7G196500, Seita.6G198800, Seita.9G289800, Seita.4G239800, Seita.9G070700, Seita.3G081100, Seita.3G120500, Seita.2G057000,
Seita.9G068800, Seita.5G150000, Seita.4G183400, Seita.9G050000, Seita.3G318200, Seita.6G038300, Seita.6G079700, Seita.9G331100, Seita.1G040500, Seita.8G073100, Seita.2G060000, Seita.5G375600, Seita.4G064000, Seita.4G181500, Seita.3G276500, Seita.3G317500, Seita.7G048300, Seita.4G044000, Seita.9G264700, Seita.5G163500, Seita.2G067000, Seita.5G428000, Seita.3G209100, Seita.6G000200, Seita.5G100100,
Seita.6G085400, Seita.1G132700, Seita.1G368700, Seita.5G218800, Seita.4G194600, Seita.6G200100, Seita.4G028400, Seita.5G330000, Seita.6G161200, Seita.9G067000, Seita.2G222000, Seita.6G103200, Seita.3G387700, Seita.6G001700, Seita.9G315600, Seita.6G222700, Seita.6G057900, Seita.9G575300, Seita.3G027800, Seita.7G071300, Seita.3G299000, Seita.1G065100, Seita.4G177400, Seita.9G330100, Seita.2G439300,
Seita.9G464100, Seita.2G232600, Seita.1G081900, Seita.3G019600, Seita.1G363400, Seita.1G258200, Seita.9G317800, Seita.3G348300, Seita.6G124300, Seita.1G076700, Seita.3G366800, Seita.9G281300, Seita.1G301700, Seita.5G409700, Seita.9G162200, Seita.9G157700, Seita.7G109000, Seita.3G257000, Seita.8G088500, Seita.2G083300, Seita.6G242400, Seita.2G376100, Seita.9G036300, Seita.5G456300, Seita.3G382400,
Seita.2G250300, Seita.5G116500, Seita.9G046300, Seita.1G096800, Seita.J012400, Seita.1G250800, Seita.5G107600, Seita.7G048100, Seita.7G287800, Seita.3G039700, Seita.4G082200, Seita.7G168500, Seita.3G096700, Seita.2G015200, Seita.9G522600, Seita.1G090100, Seita.2G352600, Seita.7G067900, Seita.7G239900, Seita.8G155900, Seita.1G011700, Seita.4G079500, Seita.8G053900, Seita.7G021700, Seita.5G283400,
Seita.6G026800, Seita.5G219000, Seita.8G000500, Seita.8G080500, Seita.2G081400, Seita.4G111100, Seita.3G001300, Seita.8G139800, Seita.2G262000, Seita.3G187800, Seita.2G420700, Seita.8G135500, Seita.3G054400, Seita.7G028800, Seita.5G335200, Seita.1G216500, Seita.7G333400, Seita.7G031300, Seita.8G094800, Seita.6G201600, Seita.2G407300, Seita.1G217600, Seita.3G348000, Seita.1G124500, Seita.2G319500,
Seita.5G244200, Seita.9G324800, Seita.7G230200, Seita.3G373900, Seita.2G423800, Seita.2G445300, Seita.5G428900, Seita.4G215400, Seita.9G512000, Seita.9G034700, Seita.8G158800, Seita.3G259500, Seita.9G041700, Seita.4G142900, Seita.3G237700, Seita.9G220700, Seita.1G054800, Seita.3G324700, Seita.6G126000, Seita.2G049300, Seita.1G218800, Seita.9G342700, Seita.9G221100, Seita.2G196800, Seita.9G517600,
Seita.1G164900, Seita.2G077300, Seita.4G068800, Seita.8G056000, Seita.7G212100, Seita.1G373200, Seita.7G080100, Seita.3G121900, Seita.4G237700, Seita.3G015900, Seita.3G248300, Seita.4G120800, Seita.8G005500, Seita.6G038200, Seita.3G317700, Seita.7G195600, Seita.6G041900, Seita.9G273700, Seita.5G119800, Seita.5G069300, Seita.9G029400, Seita.9G459100, Seita.6G124900, Seita.1G126900, Seita.8G209000,
Seita.2G155600, Seita.4G098200, Seita.8G021600, Seita.9G186000, Seita.1G244500, Seita.2G343700, Seita.9G236300, Seita.9G109400, Seita.3G025600, Seita.2G008400, Seita.6G236300, Seita.9G451400, Seita.1G012900, Seita.1G354200, Seita.2G423900, Seita.2G157500, Seita.3G256900, Seita.8G090200, Seita.5G282000, Seita.1G149900, Seita.8G022200, Seita.5G008100, Seita.9G058000, Seita.1G363500, Seita.4G172100,
Seita.4G064100, Seita.3G386800, Seita.4G080100, Seita.1G188900, Seita.6G063200, Seita.1G380400, Seita.6G114900, Seita.1G138200, Seita.3G268200, Seita.3G099700, Seita.6G107500, Seita.4G086500, Seita.1G100000, Seita.5G111600, Seita.4G269700, Seita.6G038100, Seita.1G374900, Seita.6G214700, Seita.3G153500, Seita.4G249900, Seita.3G294000, Seita.4G068900, Seita.2G393700, Seita.1G282000, Seita.4G262800,
Seita.4G014900, Seita.5G260900, Seita.4G053200, Seita.7G156900, Seita.2G410400, Seita.6G001800, Seita.2G029000, Seita.9G157100, Seita.3G090000, Seita.1G053900, Seita.5G174900, Seita.9G370400, Seita.4G153700, Seita.1G102300, Seita.9G534900, Seita.5G294800, Seita.6G144800, Seita.6G246400, Seita.9G434400, Seita.2G251000, Seita.3G117200, Seita.4G098800, Seita.2G158800, Seita.9G393300, Seita.1G338000,
Seita.3G347800, Seita.6G121900, Seita.7G112000, Seita.6G081000, Seita.3G216200, Seita.9G125400, Seita.6G141800, Seita.2G356500, Seita.4G087800, Seita.3G207300, Seita.5G282100, Seita.2G023200, Seita.7G193100, Seita.3G289500, Seita.5G088700, Seita.2G288100, Seita.8G023700, Seita.9G070600, Seita.8G177100, Seita.4G093200, Seita.5G243400, Seita.1G339500, Seita.9G362400, Seita.3G393300, Seita.8G063400,
Seita.4G269200, Seita.6G239400, Seita.8G140700, Seita.3G160400, Seita.2G143800
